MapMan bin: Cytoskeleton organisation > nuclear dynamics > nuclear shape determination > regulatory factor (SUN3/4/5)
Species: Selaginella moellendorffii
Database: MapMan bin assignment (PLAZA 5.0)
Identifier: 20.4.3.4
Parent bin: Cytoskeleton organisation > nuclear dynamics > nuclear shape determination

Genes assigned to this bin (9):
- SMO115G0064
- SMO115G0220
- SMO115G0296
- SMO119G0139
- SMO119G0177
- SMO119G0211
- SMO119G0222
- SMO119G0343
- SMO119G0512
